One subsystem of EMBL GEMs Agrobacterium vitis S4, a genome-scale metabolic model of Agrobacterium vitis S4: 13 reactions and 18 genes.
The model file names no subsystems; reactions are grouped by the subsystem or pathway that their identifiers have in BiGG, VMH, KEGG or MetaCyc, so a group may be only a fragment of its pathway.

1. Aspartate kinase, EC 2.7.2.4
   L-Aspartate + ATP <=> 4-Phospho-L-aspartate + ADP  (cytosol)
   Genes: WP_015917270.1

2. Aspartate-semialdehyde dehydrogenase, EC 1.2.1.11
   L-Aspartate 4-semialdehyde + NADP+ + Phosphate <=> 4-Phospho-L-aspartate + H+ + NADPH  (cytosol)
   Genes: WP_015917578.1

3. L-allo-threonine dehydrogenase, EC 1.1.1.381
   L-Allo-threonine + NADP+ <=> L-2-Amino-3-oxobutanoate + H+ + NADPH  (cytosol)
   Genes: WP_015917304.1 or WP_015918688.1

4. Homoserine dehydrogenase (NADPH), EC 1.1.1.3
   L-Homoserine + NADP+ <=> L-Aspartate 4-semialdehyde + H+ + NADPH  (cytosol)
   Genes: WP_015916052.1

5. Dihydrodipicolinate synthase
   L-Aspartate 4-semialdehyde + Pyruvate => 2,3-Dihydrodipicolinate + H+ + 2 H2O  (cytosol)
   Genes: WP_015915447.1 or WP_015918384.1 or WP_049777358.1

6. Dihydrodipicolinate reductase (NADPH), EC 1.3.1.26
   2,3-Dihydrodipicolinate + H+ + NADPH => NADP+ + 2,3,4,5-Tetrahydrodipicolinate  (cytosol)
   Genes: WP_012654679.1

7. Tetrahydrodipicolinate succinylase, EC 2.3.1.117
   H2O + Succinyl-CoA + 2,3,4,5-Tetrahydrodipicolinate => CoA + N-Succinyl-2-L-amino-6-oxoheptanedioate  (cytosol)
   Genes: WP_015914758.1 or WP_015918448.1

8. Succinyldiaminopimelate transaminase, EC 2.6.1.17
   2-Oxoglutarate + N-Succinyl-LL-2,6-diaminoheptanedioate <=> L-Glutamate + N-Succinyl-2-L-amino-6-oxoheptanedioate  (cytosol)
   Genes: WP_015914765.1

9. Homoserine kinase, EC 2.7.1.39
   ATP + L-Homoserine => ADP + H+ + O-Phospho-L-homoserine  (cytosol)
   Genes: WP_015915176.1

10. Threonine synthase, EC 4.2.3.1
   H2O + O-Phospho-L-homoserine => Phosphate + L-Threonine  (cytosol)
   Genes: WP_041696297.1

11. Succinyl-diaminopimelate desuccinylase, EC 3.5.1.18
   H2O + N-Succinyl-LL-2,6-diaminoheptanedioate => LL-2,6-Diaminoheptanedioate + Succinate  (cytosol)
   Genes: WP_015914759.1

12. Diaminopimelate epimerase, EC 5.1.1.7
   LL-2,6-Diaminoheptanedioate <=> Meso-2,6-Diaminoheptanedioate  (cytosol)
   Genes: WP_015917453.1

13. Diaminopimelate decarboxylase, EC 4.1.1.20
   Meso-2,6-Diaminoheptanedioate + H+ => CO2 + L-Lysine  (cytosol)
   Genes: WP_012654043.1 or WP_015917314.1

Genes: WP_015917578.1, WP_015917270.1, WP_015917304.1, WP_015918688.1, WP_012654043.1, WP_015917314.1, WP_015917453.1, WP_012654679.1, WP_015915447.1, WP_015918384.1, WP_049777358.1, WP_015916052.1, WP_015915176.1, WP_015914759.1, WP_015914765.1, WP_015914758.1, WP_015918448.1, WP_041696297.1

Subsystem: Threonine and Lysine Metabolism